Pathway: Base excision repair - Trabulsiella odontotermitis
KEGG pathway toe03410
Organism: Trabulsiella odontotermitis (Prokaryotes > Bacteria > Enterobacteria > Trabulsiella)
Derived from the reference map by orthology, which does not show that the pathway is active here.
Class: Genetic Information Processing > Replication and repair

Base excision repair (BER) is the predominant DNA damage repair pathway for the processing of small base lesions, derived from oxidation and alkylation damages. BER is normally defined as DNA repair initiated by lesion-specific DNA glycosylases and completed by either of the two sub-pathways: short-patch BER where only one nucleotide is replaced and long-patch BER where 2-13 nucleotides are replaced. Each sub-pathway of BER relies on the formation of protein complexes that assemble at the site of the DNA lesion and facilitate repair in a coordinated fashion. This process of complex formation appears to provide an increase in specificity and efficiency to the BER pathway, thereby facilitating the maintenance of genome integrity by preventing the accumulation of highly toxic repair intermediates.

Genes:
* xthA (QMG90_10155): exodeoxyribonuclease III [K01142; EC 3.1.11.2]
* nfo (QMG90_08320): deoxyribonuclease IV [K01151; EC 3.1.21.2]
* tag (QMG90_00710): DNA-3-methyladenine glycosylase I [K01246; EC 3.2.2.20]
* alkA (QMG90_13975): DNA-3-methyladenine glycosylase 2 [K01247; EC 3.2.2.21]
* ligB (QMG90_00305): NAD-dependent DNA ligase LigB [K01972; EC 6.5.1.2]
* ligA (QMG90_06975): NAD-dependent DNA ligase LigA [K01972; EC 6.5.1.2]
* polA (QMG90_21815): DNA polymerase I [K02335; EC 2.7.7.7]
* mutY (QMG90_04425): A/G-specific adenine glycosylase [K03575; EC 3.2.2.31]
* ung (QMG90_06335): uracil-DNA glycosylase [K03648; EC 3.2.2.27]
* mug (QMG90_03090): G/U mismatch-specific DNA glycosylase [K03649; EC 3.2.2.28]
* recJ (QMG90_04710): single-stranded-DNA-specific exonuclease [K07462; EC 3.1.-.-]
* mutM (QMG90_00360): bifunctional DNA-formamidopyrimidine glycosylase/DNA-(apurinic or apyrimidinic site) lyase [K10563; EC 3.2.2.23, 4.2.99.18]
* nth (QMG90_11760): endonuclease III [K10773; EC 3.2.2.-, 4.2.99.18]
